A KEGG organism pathway
Organism: Priestia flexa (Prokaryotes > Bacteria > Bacilli > Priestia)
Projected from a reference pathway through KEGG orthologs, so not all of it need apply to this organism.

Genes
- BC359_02105: undecaprenyl-phosphate alpha-N-acetylglucosaminyl 1-phosphate transferase [K02851; EC 2.7.8.33, 2.7.8.35]

This pathway is O-Antigen repeat unit biosynthesis - Priestia flexa.
KEGG pathway bfx00542
Class: Metabolism > Glycan biosynthesis and metabolism
